Organism: Davidia involucrata
Source: MapMan bin assignment (PLAZA 5.0)

Genes assigned to this bin (3):
- Dinv18215
- Dinv02178
- Dinv24472

MapMan bin: Lipid metabolism > glycerolipid biosynthesis > phosphatidate > mitochondrial lysophosphatidate biosynthesis > glycerol-3-phosphate acyltransferase (GPAT1-3)
Identifier: 5.2.1.3.1
Parent bin: Lipid metabolism > glycerolipid biosynthesis > phosphatidate > mitochondrial lysophosphatidate biosynthesis
